Reactions with no subsystem in Acetobacter okinawensis JCM 25146
Subsystem of EMBL GEMs Acetobacter okinawensis JCM 25146, a genome-scale metabolic model of Acetobacter okinawensis JCM 25146. It holds 10 reactions and 7 genes.

reaction | equation | compartment | EC | gene rule | PMID
Flavodoxin reductase (NADPH) | H+ + Nicotinamide adenine dinucleotide phosphate - reduced + Flavodoxin (oxidized) - obsolete => Nicotinamide adenine dinucleotide phosphate + Flavodoxin (reduced) - obsolete | cytosol | 1.19.1.1, 1.19.1. | WP_025826035.1 and WP_081774705.1 | -
Glutaredoxin reductase | Glutaredoxin (oxidized) + 2 Reduced glutathione => Glutaredoxin (reduced) + Oxidized glutathione | cytosol | 1.8.4.2 | WP_025825082.1 or WP_025825209.1 | -
SCYSSL | 2 Reduced glutathione + S-Sulfo-L-cysteine <=> L-Cysteine + Oxidized glutathione + H+ + Sulfite | cytosol | - | - | -
Biomass reaction | 0.000215957 10-Formyltetrahydrofolate + 0.497466 L-Alanine + 0.000215957 S-Adenosyl-L-methionine + 0.286451 L-Arginine + 0.233442 L-Asparagine + 0.233442 L-Aspartate + 52.4155 ATP + 0.00504062 Calcium + 0.00504062 Chloride + 0.000557809 Coenzyme A + 9.68419e-05 Co2+ + 0.129292 CTP + 0.000686609 Cu2+ + 0.0886878 L-Cysteine + 0.0253397 DATP + 0.0261638 DCTP + 0.0261638 DGTP + 0.0253397 DTTP + 0.000215957 Flavin adenine dinucleotide oxidized + 0.00650293 Fe2+ + 0.00756142 Fe3+ + 0.254849 L-Glutamine + 0.254849 L-Glutamate + 0.59329 Glycine + 0.208303 GTP + 47.0666 H2O + 0.0917461 L-Histidine + 0.281354 L-Isoleucine + 0.189029 Potassium + 0.436303 L-Leucine + 0.332324 L-Lysine + 0.148832 L-Methionine + 0.00840103 Magnesium + 0.000215957 5,10-Methylenetetrahydrofolate + 0.000669178 Mn2+ + 9.68419e-05 Menaquinol 8 + 0.00177318 Nicotinamide adenine dinucleotide + 0.000432883 Nicotinamide adenine dinucleotide phosphate + 0.179414 L-Phenylalanine + 0.214074 L-Proline + 0.000215957 Pyridoxal 5'-phosphate + 0.000215957 Riboflavin + 0.208977 L-Serine + 0.004201 Sulfate + 0.000215957 5,6,7,8-Tetrahydrofolate + 0.000215957 Thiamine diphosphate + 0.245675 L-Threonine + 0.0550478 L-Tryptophan + 0.133541 L-Tyrosine + 0.0968419 Undecaprenyl-diphospho-N-acetylmuramoyl-(N-acetylglucosamine)-L-ala-D-glu-meso-2,6-diaminopimeloyl-D-ala-D-ala + 0.139553 UTP + 0.409798 L-Valine + 0.000330231 Zinc => 52.2462 ADP + 52.2462 H+ + 52.242 Phosphate + 0.749462 Diphosphate | cytosol | - | - | -
Sulfite reductase (ferredoxin dependent) | 8 H+ + Sulfite + 3 Ferredoxin (reduced form 4:2) => 3 H2O + Hydrogen sulfide + 3 Ferredoxin (oxidized form 4:2) | cytosol | - | - | -
Carboxylic acid dissociation | H+ + Bicarbonate <=> Carbonic acid | cytosol | - | - | -
3 hydroxyacyl CoA dehydrogenase  acetoacetyl CoA | Acetoacetyl-CoA + H+ + Nicotinamide adenine dinucleotide - reduced <=> Nicotinamide adenine dinucleotide + S 3 Hydroxybutyryl CoA | cytosol | - | WP_025826530.1 | -
3 hydroxyacyl CoA dehydratase  3 hydroxybutanoyl CoA | S 3 Hydroxybutyryl CoA <=> Crotonoyl-CoA + H2O | cytosol | - | - | -
Phosphoglycerate kinase | 3-Phospho-D-glyceroyl phosphate + ADP <=> 3-Phospho-D-glycerate + ATP | cytosol | - | WP_025827113.1 | -
Succinyldiaminopimelate transaminase | L-Glutamate + N-Succinyl-2-L-amino-6-oxoheptanedioate => 2-Oxoglutarate + N-Succinyl-LL-2,6-diaminoheptanedioate | cytosol | 2.6.1.17 | WP_025827045.1 | -